# Quorum sensing - Parasphingorhabdus halotolerans
KEGG pathway phao02024
Organism: Parasphingorhabdus halotolerans (Prokaryotes > Bacteria > Alphaproteobacteria > Parasphingorhabdus)
The steps and any description are KEGG's general ones. This genome's genes are matched to them by orthology.
Class: Cellular Processes > Cellular community - prokaryotes

[Interactions and regulation (reference wiring, genes placed by orthology)]
  Key: -> activation, -| inhibition, => induced expression, =| repressed expression, --- binding, -+- dissociation, ..> indirect effect, -/- lost interaction, ... state change.
  HF685_01320 [crp]/HF685_04305 [crp] => HF685_10085 [zur]

[Genes]
  HF685_02005: RNA chaperone Hfq [K03666]
  trpE (HF685_01285): anthranilate synthase component I [K01657; EC 4.1.3.27]
  HF685_01275: aminodeoxychorismate/anthranilate synthase component II [K01658; EC 4.1.3.27]
  HF685_14565: 3-deoxy-7-phosphoheptulonate synthase class II [K01626; EC 2.5.1.54]
  HF685_00970: crotonase/enoyl-CoA hydratase family protein [K13816]
  HF685_05920: AMP-binding protein [K01897; EC 6.2.1.3]
  HF685_06065: long-chain fatty acid--CoA ligase [K01897; EC 6.2.1.3]
  HF685_15465: long-chain fatty acid--CoA ligase [K01897; EC 6.2.1.3]
  HF685_01320: Crp/Fnr family transcriptional regulator [K10914]
  HF685_04305: Crp/Fnr family transcriptional regulator [K10914]
  HF685_10085: transcriptional repressor [K09823]
  ribA (HF685_07395): GTP cyclohydrolase II [K01497; EC 3.5.4.25]
  ribD (HF685_10925): bifunctional diaminohydroxyphosphoribosylaminopyrimidine deaminase/5-amino-6-(5-phosphoribosylamino)uracil reductase RibD [K11752; EC 3.5.4.26, 1.1.1.193]
  HF685_15195: TolC family protein [K18139]
  HF685_05880: peptide ABC transporter substrate-binding protein [K15580]
  HF685_05885: ABC transporter substrate-binding protein [K15580]
  HF685_14985: ABC transporter permease [K15581]
  HF685_14990: ABC transporter permease subunit [K15582]
  yidC (HF685_11480): membrane protein insertase YidC [K03217]
  secE (HF685_13100): preprotein translocase subunit SecE [K03073]
  secG (HF685_01310): preprotein translocase subunit SecG [K03075]
  secY (HF685_07895): preprotein translocase subunit SecY [K03076]
  yajC (HF685_15640): preprotein translocase subunit YajC [K03210]
  secA (HF685_01420): preprotein translocase subunit SecA [K03070; EC 7.4.2.8]
  ftsY (HF685_02620): signal recognition particle-docking protein FtsY [K03110]
  secB (HF685_11445): protein-export chaperone SecB [K03071]
  ffh (HF685_02600): signal recognition particle protein [K03106; EC 3.6.5.4]
